A KEGG organism pathway
Organism: Endosymbiont of unidentified scaly snail isolate Monju (Prokaryotes > Bacteria > other Gammaproteobacteria > unclassified Gammaproteobacteria)
Genes are placed on KEGG's reference pathway by orthology. The organism may not use every step.

Interactions and regulation (reference wiring, genes placed by orthology)
crp induces expression of zur.

Genes
hfq (EBS_0852): host factor-I protein [K03666]
trpE (EBS_0347): anthranilate synthase component I [K01657; EC 4.1.3.27]
trpG (EBS_0348): anthranilate synthase component II [K01658; EC 4.1.3.27]
aroF (EBS_2055): 3-deoxy-7-phosphoheptulonate synthase [K01626; EC 2.5.1.54]
glrR (EBS_2373): two-component system, NtrC family, response regulator GlrR [K07715]
livK (EBS_1694): branched-chain amino acid transport system substrate-binding protein [K01999]
livH (EBS_1693): branched-chain amino acid transport system permease protein [K01997]
livG (EBS_1691): branched-chain amino acid transport system ATP-binding protein [K01995]
livF (EBS_1690): branched-chain amino acid transport system ATP-binding protein [K01996]
EBS_1040: long-chain acyl-CoA synthetase [K01897; EC 6.2.1.3]
EBS_1157: long-chain acyl-CoA synthetase [K01897; EC 6.2.1.3]
EBS_1975: long-chain-fatty-acid-CoA ligase [K01897; EC 6.2.1.3]
EBS_2174: long-chain acyl-CoA synthetase [K01897; EC 6.2.1.3]
crp (EBS_0351): CRP/FNR family transcriptional regulator, cyclic AMP receptor protein [K10914]
zur (EBS_0681): Fur family transcriptional regulator, zinc uptake regulator [K09823]
ribD (EBS_0767): diaminohydroxyphosphoribosylaminopyrimidine deaminase/5-amino-6-(5-phosphoribosylamino)uracil reductase [K11752; EC 3.5.4.26, 1.1.1.193]
EBS_1169: peptide/nicke ABC transporter substrate-binding protein [K02035]
EBS_1356: peptide/nicke ABC transporter substrate-binding protein [K02035]
EBS_1167: peptide/nicke ABC transporter permease [K02033]
EBS_1355: peptide/nicke ABC transporter permease [K02033]
EBS_1166: peptide/nicke ABC transporter permease [K02034]
dppDF (EBS_1353): peptide/nicke ABC transporter ATP-binding protein [K02031, K02032]
yidC (EBS_2404): preprotein translocase subunit YidC [K03217]
secE (EBS_0170): preprotein translocase subunit SecE [K03073]
EBS_1505: hypothetical protein [K03075]
secY (EBS_0203): preprotein translocase subunit SecY [K03076]
yajC (EBS_1813): preprotein translocase subunit YajC [K03210]
secA (EBS_0441): preprotein translocase subunit SecA [K03070; EC 7.4.2.8]
ftsY (EBS_0271): fused signal recognition particle receptor [K03110]
secB (EBS_0056): preprotein translocase subunit SecB [K03071]
fth (EBS_1851): signal recognition particle subunit SRP54 [K03106; EC 3.6.5.4]

This pathway is Quorum sensing - Endosymbiont of unidentified scaly snail isolate Monju.
KEGG pathway enm02024
Class: Cellular Processes > Cellular community - prokaryotes

Quorum sensing (QS) is a regulatory system that allows bacteria to share information about cell density and adjust gene expression accordingly. All QS bacteria produce and release chemical signal molecules called autoinducers (AIs) that increase in concentration as a function of cell density. The most commonly studied AIs belong to one of the following three categories: acylated homoserine lactones, also referred to as AI-1, used by Gram-negative bacteria; peptide signals, used by Gram-positive bacteria; and AI-2, used by both Gram-negative and Gram-positive bacteria. QS can be divided into at least 4 steps: production of AIs by the bacterial cell; release of AIs, either actively or passively, into the surrounding environment; recognition of AIs by specific receptors; and leading to changes in gene regulation once they exceed a threshold concentration. The processes controlled by QS include virulence, competence, conjugation, antibiotic production, motility, sporulation, and biofilm formation.
